Seed development

Organism: Medicago truncatula
Source: Plant Reactome R-MTR-9623902; GO: seed development (GO:0048316)

Inferred computationally, by protein orthology, from the curated rice pathway; names of forms and residue numbers follow that pathway's proteins.

Part of: Reproductive structure development
Child pathways:
- Regulatory network of nutrient accumulation
- Regulation of seed size

Genes (sub-pathways included) (117): LOC112421318, LOC11405306, LOC11405319, LOC11405395, LOC11405937, LOC11406396, LOC11406603, LOC11408105, LOC11409518, LOC11409684, LOC11410403, LOC11411177, LOC11413246, LOC11413693, LOC11413758, LOC11414798, LOC11415137, LOC11415407, LOC11416610, LOC11417144, LOC11417580, LOC11417941, LOC11418697, LOC11418715, LOC11418902, LOC11419844, LOC11420300, LOC11420882, LOC11420997, LOC11421652, LOC11421702, LOC11422109, LOC11422215, LOC11422976, LOC11423151, LOC11423560, LOC11424262, LOC11424481, LOC11425778, LOC11426573, LOC11426801, LOC11427173, LOC11427544, LOC11427675, LOC11429111, LOC11430038, LOC11430800, LOC11431513, LOC11432380, LOC11432564, LOC11433445, LOC11433601, LOC11433686, LOC11434284, LOC11434402, LOC11434607, LOC11434670, LOC11435115, LOC11435177, LOC11435335, LOC11436552, LOC11437792, LOC11438830, LOC11439423, LOC11443131, LOC11443421, LOC11445217, LOC11445417, LOC11445471, LOC11445778, LOC11446412, LOC11446720, LOC11446854, LOC25479294, LOC25480430, LOC25482044, LOC25482106, LOC25482193, LOC25482498, LOC25484001, LOC25484206, LOC25484575, LOC25484639, LOC25484741, LOC25484780, LOC25484818, LOC25485821, LOC25485989, LOC25486118, LOC25486162, LOC25488050, LOC25488992, LOC25490207, LOC25490305, LOC25490555, LOC25492440, LOC25493014, LOC25493074, LOC25493390, LOC25493657, LOC25493922, LOC25495704, LOC25497379, LOC25499096, LOC25499560, LOC25499695, LOC25500415, LOC25500617, LOC25501691, gene19965, gene24969, gene43192, gene43193, gene50790, gene5181, gene5182, gene8922